Glycine biosynthesis in Janibacter hoylei PVAS-1

Class: Amino-acid biosynthesis. Proteins placed by automatic annotation (unreviewed entries).

Sub-pathway: glycine from L-serine
Step 1 of 1: glycine hydroxymethyltransferase (EC 2.1.2.1). Genes: glyA (CWN80_05015, K1DXS7)
  (6R)-5,10-methylene-5,6,7,8-tetrahydrofolate + glycine + H2O = (6S)-5,6,7,8-tetrahydrofolate + L-serine [RHEA:15481]
